Organism: Botryotinia calthae. Proteins placed by automatic annotation (unreviewed entries).

Member: 4-hydroxybenzoate polyprenyltransferase (EC 2.5.1.39). Genes: BOTCAL_0257g00090 (A0A4Y8CYW6)
  an all-trans-polyprenyl diphosphate + 4-hydroxybenzoate = a 4-hydroxy-3-(all-trans-polyprenyl)benzoate + diphosphate [RHEA:44504]

Pathway: terpenoid biosynthesis (secondary metabolite biosynthesis) in Botryotinia calthae.
